Organism: Paraplanobispora takensis. Proteins placed by automatic annotation (unreviewed entries).

Sub-pathway: 3,4-dihydroxybenzoate from 3-dehydroquinate
Step 2 of 2: 3-dehydroshikimate dehydratase (EC 4.2.1.118). Genes: Pta02_36100 (A0A8J3SYI7)
  3-dehydroshikimate = 3,4-dihydroxybenzoate + H2O [RHEA:24848]

Pathway: 3,4-dihydroxybenzoate biosynthesis (aromatic compound metabolism) in Paraplanobispora takensis.
